Isoleucine, leucine, valine biosynthesis in Bryobacterales bacterium F-183

Genome GCA_016865505.2 (Acidobacteriota); 10 of 11 orthologous groups present.

- IlvA, Threonine deaminase (COG1171; EC 4.3.1.19): F183_A19030 (BDC49587.1, 317 aa), F183_A44460 (BDC52131.1, 402 aa)
  L-threonine = 2-oxobutanoate + NH4(+)
- IlvB, Acetolactate synthase large subunit (COG0028; EC 2.2.1.6): F183_A15950 (BDC49279.1, 630 aa), F183_A27070 (BDC50391.1, 586 aa), F183_A32430 (BDC50927.1, 610 aa)
  2 pyruvate + H(+) = (2S)-2-acetolactate + CO2
- IlvH, Acetolactate synthase small subunit (COG0440; EC 2.2.1.6): F183_A27080 (BDC50392.1, 192 aa)
  2 pyruvate + H(+) = (2S)-2-acetolactate + CO2
- IlvC, Ketol-acid reductoisomerase (COG0059; EC 1.1.1.86): F183_A27090 (BDC50393.1, 341 aa)
  (1) (2R)-2,3-dihydroxy-3-methylbutanoate + NADP(+) = (2S)-2-acetolactate + NADPH + H(+). (2) (2R,3R)-2,3-dihydroxy-3-methylpentanoate + NADP(+) = (S)-2-ethyl-2-hydroxy-3-oxobutanoate + NADPH + H(+)
- IlvD, Dihydroxyacid dehydratase (COG0129; EC 4.2.1.9): F183_A11440 (BDC48828.1, 575 aa), F183_A18610 (BDC49545.1, 599 aa), F183_A25330 (BDC50217.1, 560 aa), F183_A46200 (BDC52305.1, 657 aa)
  (2R)-2,3-dihydroxy-3-methylbutanoate = 3-methyl-2-oxobutanoate + H2O
- LeuA, Isopropylmalate synthase (COG0119; EC 2.3.3.13): F183_A26960 (BDC50380.1, 393 aa), F183_A27100 (BDC50394.1, 536 aa)
  3-methyl-2-oxobutanoate + acetyl-CoA + H2O = (2S)-2-isopropylmalate + CoA + H(+)
- LeuC, 3-isopropylmalate dehydratase large subunit (COG0065; EC 4.2.1.33): F183_A26940 (BDC50378.1, 468 aa)
  (2R,3S)-3-isopropylmalate = (2S)-2-isopropylmalate
- LeuD, 3-isopropylmalate dehydratase small subunit (COG0066; EC 4.2.1.33): F183_A26930 (BDC50377.1, 198 aa)
  (2R,3S)-3-isopropylmalate = (2S)-2-isopropylmalate
- IlvE, Branched-chain amino acid aminotransferase (COG0115; EC 2.6.1.42): F183_A02240 (BDC47908.1, 311 aa), F183_A48250 (BDC52510.1, 286 aa)
  L-leucine + 2-oxoglutarate = 4-methyl-2-oxopentanoate + L-glutamate
- AspB, Alanine aminotransferase (COG0436; EC 2.6.1.2): F183_A02220 (BDC47906.1, 399 aa), F183_A06710 (BDC48355.1, 402 aa), F183_A07110 (BDC48395.1, 391 aa), F183_A26870 (BDC50371.1, 357 aa), F183_A44450 (BDC52130.1, 395 aa), F183_A51070 (BDC52792.1, 398 aa)
  L-alanine + 2-oxoglutarate = pyruvate + L-glutamate
Not found in this genome: TyrB (COG1448)
